Ubiquinone and other terpenoid-quinone biosynthesis - Pseudoxanthomonas daejeonensis
KEGG pathway pdd00130
Organism: Pseudoxanthomonas daejeonensis (Prokaryotes > Bacteria > other Gammaproteobacteria > Pseudoxanthomonas)
Projected from a reference pathway through KEGG orthologs, so not all of it need apply to this organism.
Only part of this genome's gene assignments is listed here.
Class: Metabolism > Metabolism of cofactors and vitamins

Ubiquinone (UQ), also called coenzyme Q, and plastoquinone (PQ) are electron carriers in oxidative phosphorylation and photosynthesis, respectively. The quinoid nucleus of ubiquinone is derived from the shikimate pathway; 4-hydroxybenzoate is directly formed from chorismate in bacteria, while it can be formed from either chorismate or tyrosine in yeast. The following biosynthesis of terpenoid moiety involves reactions of prenylation, decarboxylation, and three hydroxylations alternating with three methylations. The order of these reactions are somewhat different between bacteria and yeast. Phylloquinone (vitamin K1), menaquinone (vitamin K2), and tocopherol (vitamin E) are fat-soluble vitamins. Phylloquinone is a compound present in all photosynthetic plants serving as a cofactor for photosystem I-mediated electron transport. Menaquinone is an obligatory component of the electron-transfer pathway in bacteria.

Ubiquinone biosynthesis, prokaryotes, chorismate (+ polyprenyl-PP) => ubiquinol (module M00117, partly present):
(1) Chorismate <=> 4-Hydroxybenzoate. 4-Hydroxybenzoate + Pyruvate <=> Chorismate (R01302, EC 4.1.3.40). Catalysed by chorismate lyase / 3-hydroxybenzoate synthase: MNQ95_07815.
(2) 4-Hydroxybenzoate + all-trans-Polyprenyl diphosphate => 4-Hydroxy-3-polyprenylbenzoate. all-trans-Polyprenyl diphosphate + 4-Hydroxybenzoate <=> 4-Hydroxy-3-polyprenylbenzoate + Diphosphate (R05000, EC 2.5.1.39). Catalysed by 4-hydroxybenzoate polyprenyltransferase: ubiA (MNQ95_07030).
(3) 4-Hydroxy-3-polyprenylbenzoate => 2-Polyprenylphenol. 2-Polyprenylphenol + CO2 <=> 4-Hydroxy-3-polyprenylbenzoate (R04985, EC 4.1.1.98). Catalysed by 4-hydroxy-3-polyprenylbenzoate decarboxylase: MNQ95_04430.
(4) 2-Polyprenylphenol => 2-Polyprenyl-6-hydroxyphenol. Reaction R08768.
(5) 2-Polyprenyl-6-hydroxyphenol => 2-Polyprenyl-6-methoxyphenol. 2-Polyprenyl-6-hydroxyphenol + S-Adenosyl-L-methionine <=> 2-Polyprenyl-6-methoxyphenol + S-Adenosyl-L-homocysteine (R08769, EC 2.1.1.222). Catalysed by 2-polyprenyl-6-hydroxyphenyl methylase / 3-demethylubiquinone-9 3-methyltransferase: ubiG (MNQ95_00350).
(6) 2-Polyprenyl-6-methoxyphenol => 2-Methoxy-6-all-trans-polyprenyl-1,4-benzoquinol. 2-Polyprenyl-6-methoxyphenol + Oxygen <=> 2-Methoxy-6-all-trans-polyprenyl-1,4-benzoquinol + H2O (R12658, EC 1.14.13.-). Catalysed by 2-octaprenyl-6-methoxyphenol hydroxylase: ubiH (MNQ95_10380).
(7) 2-Methoxy-6-all-trans-polyprenyl-1,4-benzoquinol => 5-Methoxy-2-methyl-3-(all-trans-polyprenyl)benzene-1,4-diol. S-Adenosyl-L-methionine + 2-Methoxy-6-all-trans-polyprenyl-1,4-benzoquinol <=> S-Adenosyl-L-homocysteine + 5-Methoxy-2-methyl-3-(all-trans-polyprenyl)benzene-1,4-diol (R09737, EC 2.1.1.201). Catalysed by demethylmenaquinone methyltransferase / 2-methoxy-6-polyprenyl-1,4-benzoquinol methylase: ubiE (MNQ95_05055).
(8) 5-Methoxy-2-methyl-3-(all-trans-polyprenyl)benzene-1,4-diol => 3-Demethylubiquinol. 5-Methoxy-2-methyl-3-(all-trans-polyprenyl)benzene-1,4-diol + Reduced acceptor + Oxygen <=> 3-Demethylubiquinol + Acceptor + H2O (R12067, EC 1.14.99.60). Catalysed by 3-demethoxyubiquinol 3-hydroxylase: MNQ95_10385; 3-demethoxyubiquinol 3-hydroxylase: coq7 (MNQ95_04750).
(9) 3-Demethylubiquinol => Ubiquinol. S-Adenosyl-L-methionine + 3-Demethylubiquinol <=> S-Adenosyl-L-homocysteine + Ubiquinol (R12657, EC 2.1.1.64). Catalysed by 2-polyprenyl-6-hydroxyphenyl methylase / 3-demethylubiquinone-9 3-methyltransferase: ubiG.

Further reactions:
- 1,4-Dihydroxy-2-naphthoyl-CoA => 1,4-Dihydroxy-2-naphthoate. 1,4-Dihydroxy-2-naphthoyl-CoA + H2O <=> 1,4-Dihydroxy-2-naphthoate + CoA (R07262, EC 3.1.2.28). Catalysed by 1,4-dihydroxy-2-naphthoyl-CoA hydrolase: MNQ95_06120.
- Demethylmenaquinol => Menaquinol. Demethylmenaquinol + S-Adenosyl-L-methionine <=> Menaquinol + S-Adenosyl-L-homocysteine (R09736, EC 2.1.1.163). Catalysed by demethylmenaquinone methyltransferase / 2-methoxy-6-polyprenyl-1,4-benzoquinol methylase: ubiE.
- Phylloquinone => Phylloquinol. Phylloquinone + NADH + H+ <=> Phylloquinol + NAD+ (R03816, EC 1.6.5.2). Catalysed by NAD(P)H dehydrogenase (quinone): wrbA (MNQ95_02755).
- Links 2-Polyprenyl-3-methyl-6-methoxy-1,4-benzoquinone and 2-Polyprenyl-3-methyl-5-hydroxy-6-methoxy-1,4-benzoquinone. 2-Polyprenyl-3-methyl-6-methoxy-1,4-benzoquinone + Reduced acceptor + Oxygen <=> 2-Polyprenyl-3-methyl-5-hydroxy-6-methoxy-1,4-benzoquinone + Acceptor + H2O (R08775, EC 1.14.13.-). Catalysed by 3-demethoxyubiquinol 3-hydroxylase: MNQ95_10385; 3-demethoxyubiquinol 3-hydroxylase: coq7.
- Menaquinone => Menaquinol. Menaquinone + H+ + NADH <=> Menaquinol + NAD+ (R02964, EC 1.6.5.2). Catalysed by NAD(P)H dehydrogenase (quinone): wrbA.
- 3-(4-Hydroxyphenyl)pyruvate => Homogentisate. 3-(4-Hydroxyphenyl)pyruvate + Oxygen <=> Homogentisate + CO2 (R02521, EC 1.13.11.27). Catalysed by 4-hydroxyphenylpyruvate dioxygenase: hppD (MNQ95_09400).
- 2-Polyprenyl-6-methoxyphenol + Oxygen <=> 2-Polyprenyl-6-methoxy-1,4-benzoquinone + H2O (R08773, EC 1.14.13.-). Catalysed by 2-octaprenyl-6-methoxyphenol hydroxylase: ubiH.
- 2-Polyprenyl-6-methoxy-1,4-benzoquinone + S-Adenosyl-L-methionine <=> 2-Polyprenyl-3-methyl-6-methoxy-1,4-benzoquinone + S-Adenosyl-L-homocysteine (R08774). Catalysed by demethylmenaquinone methyltransferase / 2-methoxy-6-polyprenyl-1,4-benzoquinol methylase: ubiE.
